MapMan bin: Amino acid metabolism > biosynthesis > shikimate family > phenylalanine and tyrosine > arogenate dehydratase (ADT)
Species: Zea mays
Database: MapMan bin assignment (PLAZA 5.0)
Identifier: 4.1.5.2.4
Parent bin: Amino acid metabolism > biosynthesis > shikimate family > phenylalanine and tyrosine

Genes assigned to this bin (8):
ADT6_2, LOC100285822, LOC100273734, LOC100193934, LOC100273905, LOC103640223, LOC100281744, LOC100279620
